Histidine metabolism in Actinomyces massiliensis F0489
Subsystem of AGORA2 Actinomyces massiliensis F0489, a genome-scale metabolic model of Actinomyces massiliensis F0489, version 2.01. It holds 11 reactions and 12 genes.

reaction | equation | compartment | EC | gene rule | PMID
ATP phosphoribosyltransferase | ATP + 5-Phospho-alpha-D-ribose 1-diphosphate -> Diphosphate + 1-(5-Phosphoribosyl)-ATP | cytosol | 2.4.2.17 | HMPREF1318_RS11890 | -
phosphoribosyl-ATP pyrophosphatase | Water + 1-(5-Phosphoribosyl)-ATP -> proton + Diphosphate + 1-(5-Phosphoribosyl)-AMP | cytosol | 3.6.1.31 | HMPREF1318_RS11895 and HMPREF1318_RS03520 | -
phosphoribosyl-AMP cyclohydrolase | Water + 1-(5-Phosphoribosyl)-AMP -> 1-(5-Phosphoribosyl)-5-[(5-phosphoribosylamino)methylideneamino]imidazole-4-carboxamide | cytosol | 3.5.4.19 | HMPREF1318_RS11895 and HMPREF1318_RS03520 | -
1-(5-phosphoribosyl)-5-[(5-phosphoribosylamino)methylideneamino)imidazole-4-carboxamide isomerase | 1-(5-Phosphoribosyl)-5-[(5-phosphoribosylamino)methylideneamino]imidazole-4-carboxamide <-> 5-[(5-phospho-1-deoxyribulos-1-ylamino)methylideneamino]-1-(5-phosphoribosyl)imidazole-4-carboxamide | cytosol | 5.3.1.16 | HMPREF1318_RS07290 | -
Imidazole-glycerol-3-phosphate synthase | L-glutamine + 5-[(5-phospho-1-deoxyribulos-1-ylamino)methylideneamino]-1-(5-phosphoribosyl)imidazole-4-carboxamide -> 5-Amino-1-(5-Phospho-D-ribosyl)imidazole-4-carboxamide + D-erythro-1-(Imidazol-4-yl)glycerol 3-phosphate + L-glutamate + proton | cytosol | 2.4.2.- | HMPREF1318_RS03505 and HMPREF1318_RS07285 | -
imidazoleglycerol-phosphate dehydratase | D-erythro-1-(Imidazol-4-yl)glycerol 3-phosphate -> Water + 3-(Imidazol-4-yl)-2-oxopropyl phosphate | cytosol | 4.2.1.19 | HMPREF1318_RS07275 | -
Histidinol-phosphate aminotransferase (EC 2.6.1.9) | 2-Oxoglutarate + L-Histidinol phosphate <-> L-glutamate + 3-(Imidazol-4-yl)-2-oxopropyl phosphate | cytosol | 2.6.1.9 | HMPREF1318_RS08760 and HMPREF1318_RS07270 | -
histidinol-phosphatase | Water + L-Histidinol phosphate -> L-Histidinol + hydrogenphosphate | cytosol | 3.1.3.15 | HMPREF1318_RS10455 | -
L-histidinol:NAD+ oxidoreductase | L-Histidinol + Nicotinamide adenine dinucleotide <-> proton + L-Histidinal + Nicotinamide adenine dinucleotide - reduced | cytosol | - | HMPREF1318_RS07235 | -
L-histidinal:NAD+ oxidoreductase | Water + L-Histidinal + Nicotinamide adenine dinucleotide -> 2 proton + L-histidine + Nicotinamide adenine dinucleotide - reduced | cytosol | - | HMPREF1318_RS07235 | -
Imidazole Acetaldeyde Dehydrogenase | Water + imidazole-4-acetaldehyde + Nicotinamide adenine dinucleotide -> 2 proton + imidazol-4-ylacetate + Nicotinamide adenine dinucleotide - reduced | cytosol | 1.2.1.3 | HMPREF1318_RS11415 | -